Glycosylphosphatidylinositol-anchor biosynthesis in Saccharothrix carnea

Class: Glycolipid biosynthesis. Proteins placed by automatic annotation (unreviewed entries).

Other members. Genes: B0I31_105555 (A0A2P8IAU5)
